Organism: Passerina amoena. Proteins placed by automatic annotation (unreviewed entries).

Sub-pathway: hypotaurine from L-cysteine
Step 1 of 2: cysteine dioxygenase (EC 1.13.11.20). Genes: Cdo1 (PASAMO_R00437, A0A852CX94)
  L-cysteine + O2 = 3-sulfino-L-alanine + H(+) [RHEA:20441]

Pathway: taurine biosynthesis (organosulfur biosynthesis) in Passerina amoena.
